Organism: Pandoraea anapnoica. Proteins placed by automatic annotation (unreviewed entries).

Sub-pathway: CoA from (R)-pantothenate
Step 1 of 5: pantothenate kinase (EC 2.7.1.33). Genes: coaX (PAN31117_00233, A0A5E4ZJG6)
  (R)-pantothenate + ATP = (R)-4'-phosphopantothenate + ADP + H(+) [RHEA:16373]
Step 3 of 5: phosphopantothenoylcysteine decarboxylase (EC 4.1.1.36); phosphopantothenate--cysteine ligase (CTP) (EC 6.3.2.5). Genes: coaBC (PAN31117_01648, A0A5E4ZTD6)
  N-[(R)-4-phosphopantothenoyl]-L-cysteine + H(+) = (R)-4'-phosphopantetheine + CO2 [RHEA:16793]
  (R)-4'-phosphopantothenate + L-cysteine + CTP = N-[(R)-4-phosphopantothenoyl]-L-cysteine + CMP + diphosphate + H(+) [RHEA:19397]
Step 4 of 5: pantetheine-phosphate adenylyltransferase (EC 2.7.7.3). Genes: coaD (PAN31117_00321, A0A5E4ZJV5)
  (R)-4'-phosphopantetheine + ATP + H(+) = 3'-dephospho-CoA + diphosphate [RHEA:19801]
Step 5 of 5: dephospho-CoA kinase (EC 2.7.1.24). Genes: coaE (PAN31117_01169, A0A5E4ZRC7)
  3'-dephospho-CoA + ATP = ADP + CoA + H(+) [RHEA:18245]

Pathway: coenzyme A biosynthesis (cofactor biosynthesis) in Pandoraea anapnoica.
